A KEGG organism pathway
Organism: Erwinia pyrifoliae DSM 12163 (Prokaryotes > Bacteria > Enterobacteria > Erwinia)
Derived from the reference map by orthology, which does not show that the pathway is active here.

Reaction sequence 1:
1) L-Glutamate => L-Glutamyl-tRNA(Glu). tRNA(Glu) + L-Glutamate + ATP <=> L-Glutamyl-tRNA(Glu) + Diphosphate + AMP (R05578, EC 6.1.1.17). Catalysed by glutamyl-tRNA synthetase: gltX (EPYR_01230).
2) L-Glutamyl-tRNA(Glu) => (S)-4-Amino-5-oxopentanoate. L-Glutamyl-tRNA(Glu) + NADPH + H+ <=> (S)-4-Amino-5-oxopentanoate + tRNA(Glu) + NADP+ (R04109, EC 1.2.1.70). Catalysed by glutamyl-tRNA reductase: hemA (EPYR_02128).
3) (S)-4-Amino-5-oxopentanoate => 5-Aminolevulinate. 5-Aminolevulinate <=> (S)-4-Amino-5-oxopentanoate (R02272, EC 5.4.3.8). Catalysed by glutamate-1-semialdehyde 2,1-aminomutase: hemL (EPYR_00907).
4) 5-Aminolevulinate => Porphobilinogen. 2 5-Aminolevulinate <=> Porphobilinogen + 2 H2O (R00036, EC 4.2.1.24). Catalysed by porphobilinogen synthase: hemB (EPYR_01641).
5) Porphobilinogen => Hydroxymethylbilane. 4 Porphobilinogen + H2O <=> Hydroxymethylbilane + 4 Ammonia (R00084, EC 2.5.1.61). Catalysed by hydroxymethylbilane synthase: hemC (EPYR_00210).
6) Hydroxymethylbilane => Uroporphyrinogen III. Hydroxymethylbilane <=> Uroporphyrinogen III + H2O (R03165, EC 4.2.1.75). Catalysed by uroporphyrinogen-III synthase: hemD (EPYR_00209).
7) Uroporphyrinogen III => Coproporphyrinogen III. Uroporphyrinogen III <=> Coproporphyrinogen III + 4 CO2 (R03197, EC 4.1.1.37). Catalysed by uroporphyrinogen decarboxylase: hemE (EPYR_00275).
8) Coproporphyrinogen III => Protoporphyrinogen IX. Coproporphyrinogen III + Oxygen <=> Protoporphyrinogen IX + 2 CO2 + 2 H2O (R03220, EC 1.3.3.3). Catalysed by coproporphyrinogen III oxidase: hemF (EPYR_01205). Alternatively: Coproporphyrinogen III + 2 S-Adenosyl-L-methionine <=> Protoporphyrinogen IX + 2 CO2 + 2 L-Methionine + 2 5'-Deoxyadenosine (R06895, EC 1.3.98.3). Catalysed by oxygen-independent coproporphyrinogen III oxidase: hemN (EPYR_00028).
9) Protoporphyrinogen IX => Protoporphyrin. Protoporphyrinogen IX + 3 Quinone <=> Protoporphyrin + 3 Hydroquinone (R09489, EC 1.3.5.3). Catalysed by menaquinone-dependent protoporphyrinogen oxidase: hemG (EPYR_00247).
10) Protoporphyrin => Heme. Protoporphyrin + Fe2+ <=> Heme + 2 H+ (R00310, EC 4.98.1.1). Catalysed by protoporphyrin/coproporphyrin ferrochelatase: hemH (EPYR_02794).

Reaction sequence 2:
1) L-Glutamyl-tRNA(Glu) => (S)-4-Amino-5-oxopentanoate. Reaction R04109 (hemA), as in step 2 of reaction sequence 1.
2) (S)-4-Amino-5-oxopentanoate => 5-Aminolevulinate. Reaction R02272 (hemL), as in step 3 of reaction sequence 1.
3) 5-Aminolevulinate => Porphobilinogen. Reaction R00036 (hemB), as in step 4 of reaction sequence 1.
4) Porphobilinogen => Hydroxymethylbilane. Reaction R00084 (hemC), as in step 5 of reaction sequence 1.
5) Hydroxymethylbilane => Uroporphyrinogen III. Reaction R03165 (hemD), as in step 6 of reaction sequence 1.
6) Uroporphyrinogen III => Precorrin 2. 2 S-Adenosyl-L-methionine + Uroporphyrinogen III <=> 2 S-Adenosyl-L-homocysteine + Precorrin 2 (R03194, EC 2.1.1.107). Catalysed by uroporphyrin-III C-methyltransferase / precorrin-2 dehydrogenase / sirohydrochlorin ferrochelatase: cysG (EPYR_03062); uroporphyrin-III C-methyltransferase: hemX (EPYR_00208).
7) Precorrin 2 => Sirohydrochlorin. Precorrin 2 + NAD+ <=> Sirohydrochlorin + NADH + H+ (R03947, EC 1.3.1.76). Catalysed by uroporphyrin-III C-methyltransferase / precorrin-2 dehydrogenase / sirohydrochlorin ferrochelatase: cysG.
8) Sirohydrochlorin => Siroheme. Siroheme + 2 H+ <=> Fe2+ + Sirohydrochlorin (R02864, EC 4.99.1.4). Catalysed by uroporphyrin-III C-methyltransferase / precorrin-2 dehydrogenase / sirohydrochlorin ferrochelatase: cysG.

Further reactions:
  Coproporphyrin III => Fe-coproporphyrin III. Fe-coproporphyrin III + 2 H+ <=> Coproporphyrin III + Fe2+ (R11329, EC 4.99.1.9). Catalysed by protoporphyrin/coproporphyrin ferrochelatase: hemH.
  Uroporphyrinogen I => Coproporphyrinogen I. Uroporphyrinogen I <=> Coproporphyrinogen I + 4 CO2 (R04972, EC 4.1.1.37). Catalysed by uroporphyrinogen decarboxylase: hemE.
  Heme => Heme O. Heme + H2O + trans,trans-Farnesyl diphosphate <=> Heme O + Diphosphate (R07411, EC 2.5.1.141). Catalysed by heme o synthase: cyoE (EPYR_02852).

Name of this pathway: Porphyrin metabolism - Erwinia pyrifoliae DSM 12163
KEGG pathway epr00860
Class: Metabolism > Metabolism of cofactors and vitamins

Modules complete in this genome:
  Heme biosynthesis, plants and bacteria, glutamate => heme (M00121)
  Siroheme biosynthesis, glutamyl-tRNA => siroheme (M00846)
